Alpha-ribazole biosynthesis in Nocardia terpenica

Class: Nucleoside biosynthesis. Proteins placed by automatic annotation (unreviewed entries).

Sub-pathway: alpha-ribazole from 5,6-dimethylbenzimidazole
Step 1 of 2: nicotinate-nucleotide--dimethylbenzimidazole phosphoribosyltransferase (EC 2.4.2.21). Genes: cobT (AWN90_35220, A0A164MZ02)
  5,6-dimethylbenzimidazole + nicotinate beta-D-ribonucleotide = alpha-ribazole 5'-phosphate + nicotinate + H(+) [RHEA:11196]
